Organism: Setaria viridis
Source: MapMan bin assignment (PLAZA 5.0)

Genes assigned to this bin (2):
- LOC117854043 (eukaryotic initiation factor 4A-3)
- LOC117852573 (eukaryotic initiation factor 4A)

MapMan bin: Protein biosynthesis > translation initiation > mRNA loading > mRNA unwinding factor (eIF4A)
Identifier: 17.4.2.1
Parent bin: Protein biosynthesis > translation initiation > mRNA loading
